KDO(2)-lipid A biosynthesis in Mesorhizobium muleiense

Class: Glycolipid biosynthesis. Proteins placed by automatic annotation (unreviewed entries).

Other members. Genes: acpP (SAMN05428953_101639, A0A1G8J9I6), SAMN05428953_11995 (A0A1G9E8N4)
